One subsystem of EMBL GEMs Oceanibaculum pacificum MCCC 1A02656, a genome-scale metabolic model of Oceanibaculum pacificum MCCC 1A02656: 12 reactions and 6 genes.
The model file names no subsystems; reactions are grouped by the subsystem or pathway that their identifiers have in BiGG, VMH, KEGG or MetaCyc, so a group may be only a fragment of its pathway.

- H2O + Two linked disacharide pentapeptide and tripeptide murein units (uncrosslinked, middle of chain) => D-Alanine + Two linked disacharide tetrapeptide and tripeptide murein units (uncrosslinked, middle of chain) in the periplasm. Murein D,D-carboxypeptidase (murein5p3p) (periplasm) (EC 3.4.16.4), encoded by WP_067554408.1.
- H2O + Two linked disacharide tetrapeptide and tripeptide murein units (uncrosslinked, middle of chain) => D-Alanine + Two linked disacharide tripeptide murein units (uncrosslinked, middle of chain) in the periplasm. Murein L,D-carboxypeptidase (murein4p3p) (periplasm) (EC 3.4.17.13), no gene assigned.
- 2 Undecaprenyl-diphospho-N-acetylmuramoyl-(N-acetylglucosamine)-L-ala-D-glu-meso-2,6-diaminopimeloyl-D-ala-D-ala [cytosol] => 2 H+ [cytosol] + 2 Undecaprenyl diphosphate [cytosol] + Two linked disacharide pentapeptide murein units (uncrosslinked, middle of chain) [periplasm]. Murein polymerizing transglycosylase, encoded by WP_067557272.1 or WP_067560215.1 or WP_084462381.1.
- Two linked disacharide pentapeptide murein units (uncrosslinked, middle of chain) => D-Alanine + Two disacharide linked murein units, pentapeptide crosslinked tetrapeptide (A2pm->D-ala) (middle of chain) in the periplasm. Murein crosslinking transpeptidase 1A:(A2pm->D-ala) (periplasm), encoded by WP_067554953.1.
- H2O + Two disacharide linked murein units, pentapeptide crosslinked tetrapeptide (A2pm->D-ala) (middle of chain) => D-Alanine + Two disacharide linked murein units, tetrapeptide corsslinked tetrapeptide (A2pm->D-ala) (middle of chain) in the periplasm. Murein D,D-carboxypeptidase (murein5px4p) (periplasm) (EC 3.4.16.4), encoded by WP_067554408.1.
- Two linked disacharide pentapeptide murein units (uncrosslinked, middle of chain) => D-Alanyl-D-alanine + Two disacharide linked murein units, pentapeptide corsslinked tripeptide (A2pm->A2pm) (middle of chain) in the periplasm. Murein crosslinking transpeptidase 1B:(A2pm->A2pm) (periplasm), encoded by WP_067554953.1.
- H2O + Two linked disacharide pentapeptide murein units (uncrosslinked, middle of chain) => D-Alanine + Two linked disacharide pentapeptide and tetrapeptide murein units (uncrosslinked, middle of chain) in the periplasm. Murein D,D-carboxypeptidase (murein5p5p) (periplasm) (EC 3.4.16.4), encoded by WP_067554408.1.
- H2O + Two linked disacharide pentapeptide and tetrapeptide murein units (uncrosslinked, middle of chain) => D-Alanine + Two linked disacharide tetrapeptide murein units (uncrosslinked, middle of chain) in the periplasm. Murein D,D-carboxypeptidase (murein5p4p) (periplasm) (EC 3.4.16.4), encoded by WP_067554408.1.
- H2O + Two linked disacharide tetrapeptide murein units (uncrosslinked, middle of chain) => D-Alanine + Two linked disacharide tetrapeptide and tripeptide murein units (uncrosslinked, middle of chain) in the periplasm. Murein L,D-carboxypeptidase (murein4p4p) (periplasm) (EC 3.4.17.13), no gene assigned.
- Undecaprenyl-diphospho-N-acetylmuramoyl-(N-acetylglucosamine)-L-ala-D-glu-meso-2,6-diaminopimeloyl-D-ala-D-ala [cytosol] + Two linked disacharide pentapeptide murein units (uncrosslinked, middle of chain) [periplasm] => H+ [cytosol] + Undecaprenyl diphosphate [cytosol] + Three linked disacharide pentapeptide murein units (uncrosslinked, middle of chain) [periplasm]. Murein polymerizing transglycosylase 2 (three linked units), encoded by WP_067558282.1.
- Three linked disacharide pentapeptide murein units (uncrosslinked, middle of chain) => 2 D-Alanine + Three disacharide linked murein units (pentapeptide crosslinked tetrapeptide (A2pm->D-ala) tetrapeptide corsslinked tetrapeptide (A2pm->D-ala)) (middle of chain) in the periplasm. Murein crosslinking transpeptidase 1A:(A2pm->D-ala) (periplasm), encoded by WP_067554953.1.
- H2O + Three disacharide linked murein units (pentapeptide crosslinked tetrapeptide (A2pm->D-ala) tetrapeptide corsslinked tetrapeptide (A2pm->D-ala)) (middle of chain) => D-Alanine + Three disacharide linked murein units (tetrapeptide crosslinked tetrapeptide (A2pm->D-ala) & tetrapeptide corsslinked tetrapeptide (A2pm->D-ala)) (middle of chain) in the periplasm. Murein D,D-carboxypeptidase (murein5px4px4p) (periplasm) (EC 3.4.16.4), encoded by WP_067554408.1.

Subsystem: Murein Biosynthesis